A KEGG organism pathway
Organism: Staphylococcus taiwanensis (Prokaryotes > Bacteria > Bacilli > Staphylococcus)
The steps and any description are KEGG's general ones. This genome's genes are matched to them by orthology.

Reaction sequence 1:
(1) GTP => 2,5-Diamino-6-(5-phospho-D-ribosylamino)pyrimidin-4(3H)-one. GTP + 4 H2O <=> Formate + 2,5-Diamino-6-(5-phospho-D-ribosylamino)pyrimidin-4(3H)-one + 2 Orthophosphate (R00425, EC 3.5.4.25). Catalysed by 3,4-dihydroxy 2-butanone 4-phosphate synthase / GTP cyclohydrolase II: ribB (HYI43_05330).
(2) 2,5-Diamino-6-(5-phospho-D-ribosylamino)pyrimidin-4(3H)-one => 5-Amino-6-(5'-phosphoribosylamino)uracil. 2,5-Diamino-6-(5-phospho-D-ribosylamino)pyrimidin-4(3H)-one + H2O <=> 5-Amino-6-(5'-phosphoribosylamino)uracil + Ammonia (R03459, EC 3.5.4.26). Catalysed by diaminohydroxyphosphoribosylaminopyrimidine deaminase / 5-amino-6-(5-phosphoribosylamino)uracil reductase: ribD (HYI43_05320).
(3) 5-Amino-6-(5'-phosphoribosylamino)uracil => 5-Amino-6-(5'-phospho-D-ribitylamino)uracil. 5-Amino-6-(5'-phospho-D-ribitylamino)uracil + NADP+ <=> 5-Amino-6-(5'-phosphoribosylamino)uracil + NADPH + H+ (R03458, EC 1.1.1.193). Catalysed by diaminohydroxyphosphoribosylaminopyrimidine deaminase / 5-amino-6-(5-phosphoribosylamino)uracil reductase: ribD.
(4) 5-Amino-6-(5'-phospho-D-ribitylamino)uracil => 5-Amino-6-(1-D-ribitylamino)uracil. 5-Amino-6-(5'-phospho-D-ribitylamino)uracil + H2O <=> 5-Amino-6-(1-D-ribitylamino)uracil + Orthophosphate (R07280, EC 3.1.3.104). Catalysed by 5-amino-6-(5-phospho-D-ribitylamino)uracil phosphatase: HYI43_09260.
(5) New starting compound: D-Ribulose 5-phosphate => L-3,4-Dihydroxybutan-2-one 4-phosphate. D-Ribulose 5-phosphate <=> L-3,4-Dihydroxybutan-2-one 4-phosphate + Formate (R07281, EC 4.1.99.12). Catalysed by 3,4-dihydroxy 2-butanone 4-phosphate synthase / GTP cyclohydrolase II: ribB.
(6) 5-Amino-6-(1-D-ribitylamino)uracil + L-3,4-Dihydroxybutan-2-one 4-phosphate => 6,7-Dimethyl-8-(D-ribityl)lumazine. 5-Amino-6-(1-D-ribitylamino)uracil + L-3,4-Dihydroxybutan-2-one 4-phosphate <=> 6,7-Dimethyl-8-(D-ribityl)lumazine + 2 H2O + Orthophosphate (R04457, EC 2.5.1.78). Catalysed by 6,7-dimethyl-8-ribityllumazine synthase: HYI43_05335.
(7) 6,7-Dimethyl-8-(D-ribityl)lumazine => Riboflavin. 2 6,7-Dimethyl-8-(D-ribityl)lumazine <=> Riboflavin + 5-Amino-6-(1-D-ribitylamino)uracil (R00066, EC 2.5.1.9). Catalysed by riboflavin synthase: HYI43_05325.
(8) Riboflavin => FMN. ATP + Riboflavin <=> ADP + FMN (R00549, EC 2.7.1.26). Catalysed by riboflavin kinase / FMN adenylyltransferase: ribF (HYI43_07610).
(9) FMN => FAD. ATP + FMN <=> Diphosphate + FAD (R00161, EC 2.7.7.2). Catalysed by riboflavin kinase / FMN adenylyltransferase: ribF.

Further reactions:
  FMN => Reduced FMN. Reduced FMN + NADP+ <=> FMN + NADPH + H+ (R05706, EC 1.5.1.38). Catalysed by FMN reductase (NADPH): nfsA (HYI43_11825).
  Dimethylallyl diphosphate => Dimethylallyl phosphate. Dimethylallyl diphosphate + H2O <=> Dimethylallyl phosphate + Orthophosphate (R12896, EC 3.6.1.-). Catalysed by ADP-ribose diphosphatase: HYI43_06595.
  Prenol => Dimethylallyl phosphate. Prenol + ATP <=> Dimethylallyl phosphate + ADP (R12897, EC 2.7.1.-). Catalysed by hydroxyethylthiazole kinase: thiM (HYI43_04485).

This pathway is Riboflavin metabolism - Staphylococcus taiwanensis.
KEGG pathway stas00740
Class: Metabolism > Metabolism of cofactors and vitamins

Modules complete in this genome:
  Riboflavin biosynthesis, plants and bacteria, GTP => riboflavin/FMN/FAD (M00125)
